Organism: Photobacterium ganghwense. Proteins placed by automatic annotation (unreviewed entries).

Sub-pathway: protein N(6)-(lipoyl)lysine from octanoyl-[acyl-carrier-protein]
Step 1 of 2: lipoyl(octanoyl) transferase (EC 2.3.1.181). Genes: lipB (ABT57_18530, A0A0J1JWP5)
  octanoyl-[ACP] + L-lysyl-[protein] = N(6)-octanoyl-L-lysyl-[protein] + holo-[ACP] + H(+) [RHEA:17665]
Step 2 of 2: lipoyl synthase (EC 2.8.1.8). Genes: lipA (ABT57_18535, A0A0J1H4M3)
  [[Fe-S] cluster scaffold protein carrying a second [4Fe-4S](2+) cluster] + N(6)-octanoyl-L-lysyl-[protein] + 2 oxidized [2Fe-2S]-[ferredoxin] + 2 S-adenosyl-L-methionine + 4 H(+) = [[Fe-S] cluster scaffold protein] + N(6)-[(R)-dihydrolipoyl]-L-lysyl-[protein] + 4 Fe(3+) + 2 hydrogen sulfide + 2 5'-deoxyadenosine + 2 L-methionine + 2 reduced [2Fe-2S]-[ferredoxin] [RHEA:16585]

Pathway: protein lipoylation via endogenous pathway (protein modification) in Photobacterium ganghwense.
